EMBL GEMs Aquifex aeolicus VF5, a genome-scale metabolic model of Aquifex aeolicus VF5: subsystems with one or two reactions
The model file names no subsystems; reactions are grouped by the subsystem or pathway that their identifiers have in BiGG, VMH, KEGG or MetaCyc, so a group may be only a fragment of its pathway.

Tyrosine metabolism
1. 5 carboxy 2 oxohept 3 enedioate decarboxylation (5C2O3EDDC)
   H+ + 5-Carboxy-2-oxohept-3-enedioate -> CO2 + 2-Hydroxyhepta-2-4-dienedioate  (cytosol)

Thiamine metabolism
1. 4 amino 5 hydroxymethyl 2 methylpyrimidine synthetase (AHMMPS)
   5-amino-1-(5-phospho-D-ribosyl)imidazole + 2 H+ -> 4-Amino-5-hydroxymethyl-2-methylpyrimidine + Glycolaldehyde + Phosphate  (cytosol)
   Genes: NP_213823.1

IMP Biosynthesis
1. Phosphoribosylaminoimidazole carboxylase (AIRCr), EC 4.1.1.21
   5-amino-1-(5-phospho-D-ribosyl)imidazole + CO2 <-> 5-amino-1-(5-phospho-D-ribosyl)imidazole-4-carboxylate + H+  (cytosol)
   Genes: NP_213168.1 and NP_213803.1

Stickland Reaction
1. D-alanine transaminase (ALATA_D), EC 2.6.1.21
   2-Oxoglutarate + D-Alanine <-> D-Glutamate + Pyruvate  (cytosol)

Glycerolipid metabolism
1. Alcohol dehydrogenase  glycerol  NADP (ALCD19y), EC 1.1.1.72
   D-Glyceraldehyde + H+ + Nicotinamide adenine dinucleotide phosphate - reduced -> Glycerol + Nicotinamide adenine dinucleotide phosphate  (cytosol)
   Genes: NP_213220.1

Coenzymes and prosthetic groups
1. Biotin synthase (BTS_1), EC 2.8.1.6
   Dethiobiotin + 2 Sulfur -> Biotin + H+ + Hydrogen sulfide  (cytosol)
   Genes: NP_213667.1

Other Amino Acid Metabolism
1. Choline dehydrogenase (CHOLD), EC 1.1.1.1
   Choline + Nicotinamide adenine dinucleotide -> Betaine aldehyde + H+ + Nicotinamide adenine dinucleotide - reduced  (cytosol)
2. G glutamyltransferase (GTMLT), EC 2.3.2.2
   L-Alanine + Reduced glutathione -> Cys-Gly + 5 L Glutamyl L alanine  (cytosol)

Transport, ABC system
1. Choline sulfate ABC transporter (CHOLSabc)
   ATP [cytosol] + H2O [cytosol] + Choline sulfate [periplasm] -> ADP [cytosol] + H+ [cytosol] + Phosphate [cytosol] + Choline sulfate [cytosol]

Alternate Carbon and Nitrogen source, Amines and Polyamines Metabolism
1. CHOLINE-SULFATASE-RXN (CHOLSH), EC 3.1.6.6
   H2O + Choline sulfate -> Choline + H+ + Sulfate  (cytosol)

Putative Transporters
1. Cyanate transport via proton symport (CYNTt2)
   Cyanate [extracellular space] + H+ [extracellular space] -> Cyanate [cytosol] + H+ [cytosol]

Membrane bioenergetics
1. Menauinol oxidase  72 protons (CYTB_B3)
   4 H+ [cytosol] + 0.5 O2 [cytosol] + Menaquinol 7 [cytosol] -> H2O [cytosol] + 4 H+ [extracellular space] + Menaquinone 7 [cytosol]
2. NADH dehydrogenase  Menaquinone 7  no proton (NADH4)
   H+ + Nicotinamide adenine dinucleotide - reduced + Menaquinone 7 -> Nicotinamide adenine dinucleotide + Menaquinol 7  (cytosol)
   Genes: NP_213160.1

Pyrimidine metabolism
1. DCTP deaminase (DCTPD2), EC 3.5.4.13
   CTP + H+ + H2O -> Ammonium + UTP  (cytosol)
   Genes: NP_214104.1
2. Thymidylate synthase (FAD dependent) (TMDS3), EC 2.1.1.148
   DUMP + H+ + 5,10-Methylenetetrahydrofolate + Nicotinamide adenine dinucleotide phosphate - reduced -> DTMP + Nicotinamide adenine dinucleotide phosphate + 5,6,7,8-Tetrahydrofolate  (cytosol)
   Genes: NP_213443.1

Purine metabolism
1. Deoxyguanosine kinase (DGNSK), EC 2.7.1.113, 2.7.1.145, 2.7.1.74
   ATP + Deoxyguanosine -> ADP + DGMP + H+  (cytosol)
2. Nucleoside diphosphate kinase  ATPIDP (NDPK9), EC 2.7.4.6
   ATP + IDP -> ADP + ITP  (cytosol)
   Genes: NP_214093.1

Folate biosynthesis
1. Dihydroneopterin aldolase (DHNPA_1)
   Dihydroneopterin -> Glycolaldehyde + 2 Amino 4 hydroxy 6 hydroxymethyl 7 8 dihydropteridine  (cytosol)
   Genes: NP_213110.1

Riboflavin metabolism
1. GTP cyclohydrolase II (GTPCII)
   GTP + 3 H2O -> Formate + 2 H+ + Diphosphate + 2 5 Diamino 6 hydroxy 4 5 phosphoribosylamino pyrimidine  (cytosol)
   Genes: NP_213239.1
2. Diaminohydroxyphosphoribosylaminopyrimidine deaminase (DHPPDA)
   H+ + H2O + 2 5 Diamino 6 hydroxy 4 5 phosphoribosylamino pyrimidine -> 5-Amino-6-(5'-phosphoribosylamino)uracil + Ammonium  (cytosol)
   Genes: NP_213094.1

Fructose and mannose metabolism
1. D Fructose 1 phosphate D glyceraldehyde 3 phosphate lyase (FBA2), EC 4.1.2.13
   D-Fructose 1-phosphate <-> Dihydroxyacetone phosphate + D-Glyceraldehyde  (cytosol)
   Genes: NP_213960.1 or NP_214071.1
2. Mannose 1 phosphate guanylyltransferase (MAN1PT), EC 2.7.7.13
   GTP + H+ + D-Mannose 1-phosphate -> GDP-D-mannose + Diphosphate  (cytosol)
   Genes: NP_213493.1 or NP_213943.1

Galactose metabolism
1. Galactose 1 phosphate uridylyltransferase (GALT), EC 2.7.7.64
   Alpha-D-Galactose 1-phosphate + H+ + UTP <-> Diphosphate + UDPgalactose  (cytosol)

One carbon pool by folate
1. Glycine cleavage complex (GCCb), EC 2.1.2.10
   5,6,7,8-Tetrahydrofolate + S Aminomethyldihydrolipoylprotein -> 5,10-Methylenetetrahydrofolate + Ammonium + Dihydrolipolprotein  (cytosol)

Membrane Metabolism
1. GGLUCT2
   5 L Glutamyl L alanine -> L-Alanine + 5-Oxoproline  (cytosol)

Central Metabolism
1. Gamma-hydroxybutyrate dehydrogenase (NADPH) (GHBDHy), EC 1.1.1.-, 1.1.1.
   H+ + Nicotinamide adenine dinucleotide phosphate - reduced + Succinic semialdehyde <-> Gamma-hydroxybutyrate + Nicotinamide adenine dinucleotide phosphate  (cytosol)
   Genes: NP_213014.1
2. Isobutyryl-CoA mutase (IBTMr), EC 5.4.99.13
   Butanoyl-CoA <-> Isobutyryl-CoA  (cytosol)

Glutamate metabolism
1. Glutamine synthetase (GLNS), EC 6.3.1.2
   ATP + L-Glutamate + Ammonium -> ADP + L-Glutamine + H+ + Phosphate  (cytosol)
   Genes: NP_213074.1
2. Glutaminase (GLUN), EC 6.3.5.5
   L-Glutamine + H2O -> L-Glutamate + Ammonium  (cytosol)
   Genes: NP_213781.1

Glyoxylate and dicarboxylate metabolism
1. Glycolate oxidase (GLYCTO1), EC 1.1.3.15
   Glycolate + O2 -> Glyoxylate + Hydrogen peroxide  (cytosol)
   Genes: NP_214211.1

Methylglyoxal Metabolism
1. Hydroxyacylglutathione hydrolase (GLYOX), EC 3.1.2.6
   H2O + (R)-S-Lactoylglutathione -> Reduced glutathione + H+ + D-Lactate  (cytosol)
   Genes: NP_214462.1
2. Methylglyoxal synthase (MGSA), EC 4.2.3.3
   Dihydroxyacetone phosphate -> Methylglyoxal + Phosphate  (cytosol)
   Genes: none (spontaneous)

Calvin cycle/Pentose phosphate pathway
1. Glyoxalase I; Ni-dependent (GLYOX_1), EC 4.4.1.5
   (R)-S-Lactoylglutathione <-> Reduced glutathione + Methylglyoxal  (cytosol)

Butanoate metabolism
1. HCO3 equilibration reaction (HCO3E), EC 4.2.1.1
   CO2 + H2O <-> H+ + Bicarbonate  (cytosol)
   Genes: none (spontaneous)

Anaplerotic Pathway
1. Lactate dehydrogenase (LACD)
   Menaquinol 8 + 2 Pyruvate + Dihydrolipoyl carrier protein LarG <-> 2 D-Lactate + Menaquinone 8 + Lipoyl carrier protein LarG  (cytosol)
   Genes: NP_213756.1 and NP_214123.1 and NP_214211.1

Starch and sucrose metabolism
1. Alpha glucosidase (MALT), EC 3.2.1.20
   H2O + Maltose -> 2 D-Glucose  (cytosol)
   Genes: NP_213497.1

Carbohydrates and related molecules
1. Methyl cis aconitase (MCA)
   2-Methylcitrate <-> Methylisocitrate  (cytosol)

Photosynthesis
1. Mehler reaction (MEHLER), EC 1.6.3.2
   H+ + Nicotinamide adenine dinucleotide phosphate - reduced + 0.5 O2 -> H2O + Nicotinamide adenine dinucleotide phosphate  (cytosol)
   Genes: NP_213677.1

Inositol phosphate metabolism
1. Myo Inositol 1 phosphate synthase (MI1PS), EC 5.5.1.4
   D-Glucose 6-phosphate -> 1D-myo-Inositol 1-phosphate  (cytosol)
   Genes: NP_214207.1

Nicotinate and nicotinamide metabolism
1. NAPRTase (NAPRT), EC 2.4.2.11
   H+ + Nicotinate + 5-Phospho-alpha-D-ribose 1-diphosphate -> Nicotinate D-ribonucleotide + Diphosphate  (cytosol)
   Genes: NP_213718.1

Other
1. Ammomnium proton dissociation (NH3c)
   H+ + Ammonia <-> Ammonium  (cytosol)
   Genes: none (spontaneous)

Biomass and maintenance functions
1. Nucleoside-triphosphatase (ATP) (NTP1), EC 3.6.4.9
   ATP + H2O -> ADP + H+ + Phosphate  (cytosol)
   Genes: NP_213640.1 or NP_213681.1 or NP_213886.1
2. ATP maintenance requirement (ATPM), EC 3.6.1.15, 3.6.1.3, 3.6.1.5
   ATP + H2O -> ADP + H+ + Phosphate  (cytosol)
   Genes: none (spontaneous)

Nitrite metabolism
1. NTRARz
   Nitrate + Reduced thioredoxin -> H2O + Nitrite + Oxidized thioredoxin  (cytosol)
   Genes: NP_213339.1

Glutathione metabolism
1. 5-Oxoproline amidohydrolase (ATP-hydrolysing) (ir) (OPAH), EC 3.5.2.9
   ATP + 2 H2O + 5-Oxoproline -> ADP + L-Glutamate + H+ + Phosphate  (cytosol)
   Genes: NP_214322.1

Amino Acid Metabolism
1. Ornithine transacetylase (ORNTAC), EC 2.3.1.35
   N2-Acetyl-L-ornithine + L-Glutamate <-> N-Acetyl-L-glutamate + Ornithine  (cytosol)
   Genes: NP_213663.1
2. Phosphoserine:homoserine phosphotransferase (STPT1)
   L-Homoserine + O-Phospho-L-serine -> O-Phospho-L-homoserine + L-Serine  (cytosol)

TCA cycle
1. Pyruvate carboxylase (PC), EC 6.4.1.1
   ATP + Bicarbonate + Pyruvate -> ADP + H+ + Oxaloacetate + Phosphate  (cytosol)
   Genes: NP_214048.1 or (NP_214109.1 and NP_214146.1)
2. Pyruvate dehydrogenase (dihydrolipoamide dehydrogenase) reversible (PDHcr), EC 1.8.1.4
   Nicotinamide adenine dinucleotide + Dihydrolipoamide -> H+ + Nicotinamide adenine dinucleotide - reduced + Lipoamide  (cytosol)
   Genes: NP_213506.1

Gluconeogenesis
1. Pyruvate dehydrogenase (lipoamide) (PDHa), EC 1.2.4.1
   H+ + Pyruvate + Lipoamide -> CO2 + S-Acetyldihydrolipoamide  (cytosol)
2. Pyruvate dehydrogenase (dihydrolipoamide) reversible (PDHbr), EC 2.3.1.12
   Coenzyme A + S-Acetyldihydrolipoamide <-> Acetyl-CoA + Dihydrolipoamide  (cytosol)

Anaplerotic Reactions
1. Inorganic diphosphatase (PPA), EC 3.6.1.1
   H2O + Diphosphate -> H+ + 2 Phosphate  (cytosol)
   Genes: NP_213233.1 or NP_213565.1 or NP_213602.1 or NP_214066.1
2. Inorganic triphosphatase (PPA2), EC 3.6.1.25
   H2O + Inorganic triphosphate -> H+ + Phosphate + Diphosphate  (cytosol)
   Genes: NP_213565.1 or NP_213602.1

Nucleotides and nucleic acids
1. Phosphoribosylformylglycinamidine synthase (PRFGS_1), EC 6.3.5.3
   ATP + N2-Formyl-N1-(5-phospho-D-ribosyl)glycinamide + L-Glutamine + H2O -> ADP + 2-(Formamido)-N1-(5-phospho-D-ribosyl)acetamidine + L-Glutamate + 2 H+ + Phosphate  (cytosol)
   Genes: NP_213637.1 and NP_213753.1 and NP_214258.1
2. Phosphoribosylaminoimidazole synthetase (PRAIS_1), EC 6.3.3.1
   ATP + 2-(Formamido)-N1-(5-phospho-D-ribosyl)acetamidine -> ADP + 5-amino-1-(5-phospho-D-ribosyl)imidazole + H+ + Phosphate  (cytosol)
   Genes: NP_213529.1

Pentose and glucuronate interconversions
1. RBK Dr (RBK_Dr), EC 2.7.1.16, 2.7.1.47
   ATP + D-Ribulose -> ADP + H+ + D-Ribulose 5-phosphate  (cytosol)

Oxidoreduction of electron transfer metabolites
1. Succinyl-coA reductase (NADPH) (SSCOARy), EC 1.2.1.76
   H+ + Nicotinamide adenine dinucleotide phosphate - reduced + Succinyl-CoA <-> Coenzyme A + Nicotinamide adenine dinucleotide phosphate + Succinic semialdehyde  (cytosol)
   Genes: NP_213133.1

FUM transport
1. Succinate:fumarate antiporter (SUCFUMt)
   Succinate [cytosol] + Fumarate [extracellular space] <-> Fumarate [cytosol] + Succinate [extracellular space]

Lipopolysaccharide biosynthesis
1. DTDP-4-dehydrorhamnose reductase (TDPDRRr), EC 1.1.1.133
   DTDP-L-rhamnose + Nicotinamide adenine dinucleotide phosphate <-> DTDP-4-dehydro-6-deoxy-L-mannose + H+ + Nicotinamide adenine dinucleotide phosphate - reduced  (cytosol)
   Genes: NP_213363.1

Cofactor and Prosthetic Group Metabolism
1. Hydrogen peroxide reductase (thioredoxin) (THIORDXi), EC 1.11.1.16
   Hydrogen peroxide + Reduced thioredoxin -> 2 H2O + Oxidized thioredoxin  (cytosol)
   Genes: (NP_213102.1 and NP_213339.1) or (NP_213345.1 and NP_214315.1)

Glycine, serine, alanine, and threonine metabolism
1. L-allo-Threonine Aldolase (THRA2i), EC 4.1.2.5
   L-Allo-threonine -> Acetaldehyde + Glycine  (cytosol)
   Genes: NP_213336.1
2. Threonine aldolase (THRAi), EC 4.1.2.5
   L-Threonine -> Acetaldehyde + Glycine  (cytosol)
   Genes: NP_213336.1

Sulfur metabolism
1. Thiosulfate Reductase (TSULR3e), EC 2.8.1.3
   2 Reduced glutathione + Thiosulfate <-> Oxidized glutathione + Hydrogen sulfide + Sulfite  (cytosol)